1 2 Propanediol Catabolism in Halomonas subterranea CGMCC 1 6495
Subsystem of EMBL GEMs Halomonas subterranea CGMCC 1 6495, a genome-scale metabolic model of Halomonas subterranea CGMCC 1 6495. It holds 3 reactions and 2 genes.
The model file names no subsystems; reactions are grouped by the subsystem or pathway that their identifiers have in BiGG, VMH, KEGG or MetaCyc, so a group may be only a fragment of its pathway.

1. R Propane 1 2 diol dehydratase
   (R)-Propane-1,2-diol → H2O + Propanal  (cytosol)

2. Alcohol dehydrogenase Propanal, EC 1.1.1.202
   H+ + NADH + Propanal ⇌ NAD+ + 1-Propanol  (cytosol)
   Genes: WP_092825868.1

3. Methylmalonate-semialdehyde dehydrogenase (propanol), EC 1.2.1.87
   CoA + NAD+ + Propanal ⇌ H+ + NADH + Propanoyl-CoA  (cytosol)
   Genes: WP_092826597.1